L-arabinose degradation via L-ribulose in Pantoea cypripedii

Class: Carbohydrate degradation. Proteins placed by automatic annotation (unreviewed entries).

Sub-pathway: D-xylulose 5-phosphate from L-arabinose (bacterial route)
Step 1 of 3: L-arabinose isomerase (EC 5.3.1.4). Genes: araA (HA50_08955, A0A1X1ETX4)
  beta-L-arabinopyranose = L-ribulose [RHEA:14821]
Step 2 of 3: ribulokinase (EC 2.7.1.16). Genes: araB (HA50_08960, A0A1X1ETW1)
  L-ribulose + ATP = L-ribulose 5-phosphate + ADP + H(+) [RHEA:22072]
  D-ribulose + ATP = D-ribulose 5-phosphate + ADP + H(+) [RHEA:17601]
